Hydrogen sulfide biosynthesis in Nonomuraea deserti

Class: Sulfur metabolism. Proteins placed by automatic annotation (unreviewed entries).

Sub-pathway: sulfite from sulfate
Step 1 of 3: sulfate adenylyltransferase (EC 2.7.7.4). Genes: cysN (E1292_41735, A0A4R4UPX0)
  sulfate + ATP + H(+) = adenosine 5'-phosphosulfate + diphosphate [RHEA:18133]
Step 2 of 3: adenylyl-sulfate kinase (EC 2.7.1.25). Genes: cysC (E1292_24115, A0A4R4VA42)
  adenosine 5'-phosphosulfate + ATP = 3'-phosphoadenylyl sulfate + ADP + H(+) [RHEA:24152]
